One subsystem of 16bestgem Fistulifera solaris, a genome-scale metabolic model of Fistulifera solaris: 3 reactions and 21 genes.

reaction | equation | compartment | EC | gene rule | PMID
arginase | H2O + L-arginine <=> urea + L-ornithine | cytosol | - | (FisN_18Hu239) or (FisN_3Hh132 and FisN_3Lh132) or (FisN_1Lh406 and FisN_1Hh406) or (FisN_19Hh142 and FisN_19Lh142) or (FisN_22Lh038 and FisN_22Hh038) or (FisN_19Hh228 and FisN_19Lh228) or (FisN_11Hh171 and FisN_11Lh171) | -
Ornithine--oxo-glutarate aminotransferase | L-ornithine + 2-oxoglutarate <=> L-glutamate + L-glutamate-5-semialdehyde | cytosol | - | (FisN_19Hh321 and FisN_19Lh321) or (FisN_UnNu107 and FisN_5Hu271) | -
1-pyrroline-5-carboxylate dehydrogenase | L-glutamate-5-semialdehyde + H2O + NAD+ => L-glutamate + NADH + 2 H+ | cytosol | - | (FisN_4Lh551 and FisN_4Hh551) or (FisN_6Hh242 and FisN_6Lh242) | -

Subsystem: L-arginine degradation I (arginase pathway)